A KEGG organism pathway
Organism: Mycolicibacterium arabiense (Prokaryotes > Bacteria > Actinomycetota > Mycolicibacterium)
Genes are placed on KEGG's reference pathway by orthology. The organism may not use every step.

Reaction sequence 1
(1) Acetyl-[acyl-carrier protein] + Malonyl-[acyl-carrier protein] => Acetoacetyl-[acp]. Acetyl-[acyl-carrier protein] + Malonyl-[acyl-carrier protein] <=> Acetoacetyl-[acp] + CO2 + Acyl-carrier protein (R04355, EC 2.3.1.179, 2.3.1.-). Catalysed by 3-oxoacyl-[acyl-carrier-protein] synthase II: fabF (MARA_37890); fatty acid synthase, bacteria type: MARA_58700.
(2) Acetoacetyl-[acp] <=> (3R)-3-Hydroxybutanoyl-[acyl-carrier protein]. (3R)-3-Hydroxybutanoyl-[acyl-carrier protein] + NADP+ <=> Acetoacetyl-[acp] + NADPH + H+ (R04533, EC 1.1.1.100, 2.3.1.-). Catalysed by 3-oxoacyl-[acyl-carrier protein] reductase: fabG_2 (MARA_01280), MARA_20330, fabG_5 (MARA_20860), MARA_23910, MARA_25210, MARA_29200, MARA_29210, fabG4 (MARA_35390), MARA_35780, MARA_35790, MARA_37150, MARA_42890, MARA_45280, MARA_57970; fatty acid synthase, bacteria type: MARA_58700.
(3) (3R)-3-Hydroxybutanoyl-[acyl-carrier protein] <=> But-2-enoyl-[acyl-carrier protein]. (3R)-3-Hydroxybutanoyl-[acyl-carrier protein] <=> But-2-enoyl-[acyl-carrier protein] + H2O (R04428, EC 2.3.1.-). Catalysed by fatty acid synthase, bacteria type: MARA_58700.
(4) But-2-enoyl-[acyl-carrier protein] <=> Butyryl-[acp]. Butyryl-[acp] + NAD+ <=> But-2-enoyl-[acyl-carrier protein] + NADH + H+ (R04429, EC 1.3.1.9, 2.3.1.-). Catalysed by enoyl-[acyl-carrier protein] reductase II: MARA_49020; fatty acid synthase, bacteria type: MARA_58700.
(5) Butyryl-[acp] + Malonyl-[acyl-carrier protein] => 3-Oxohexanoyl-[acp]. Butyryl-[acp] + Malonyl-[acyl-carrier protein] <=> 3-Oxohexanoyl-[acp] + CO2 + Acyl-carrier protein (R04952, EC 2.3.1.179, 2.3.1.-). Catalysed by 3-oxoacyl-[acyl-carrier-protein] synthase II: fabF; fatty acid synthase, bacteria type: MARA_58700.
(6) 3-Oxohexanoyl-[acp] <=> (3R)-3-Hydroxyhexanoyl-[acyl-carrier protein]. (3R)-3-Hydroxyhexanoyl-[acyl-carrier protein] + NADP+ <=> 3-Oxohexanoyl-[acp] + NADPH + H+ (R04953, EC 1.1.1.100, 2.3.1.-). Catalysed by 3-oxoacyl-[acyl-carrier protein] reductase: fabG_2, MARA_20330, fabG_5, MARA_23910, MARA_25210, MARA_29200, MARA_29210, fabG4, MARA_35780, MARA_35790, MARA_37150, MARA_42890, MARA_45280, MARA_57970; fatty acid synthase, bacteria type: MARA_58700.
(7) (3R)-3-Hydroxyhexanoyl-[acyl-carrier protein] <=> trans-Hex-2-enoyl-[acp]. (3R)-3-Hydroxyhexanoyl-[acyl-carrier protein] <=> trans-Hex-2-enoyl-[acp] + H2O (R04954, EC 2.3.1.-). Catalysed by fatty acid synthase, bacteria type: MARA_58700.
(8) trans-Hex-2-enoyl-[acp] <=> Hexanoyl-[acp]. Hexanoyl-[acp] + NAD+ <=> trans-Hex-2-enoyl-[acp] + NADH + H+ (R04955, EC 1.3.1.9, 2.3.1.-). Catalysed by enoyl-[acyl-carrier protein] reductase II: MARA_49020; fatty acid synthase, bacteria type: MARA_58700.
(9) Hexanoyl-[acp] + Malonyl-[acyl-carrier protein] => 3-Oxooctanoyl-[acp]. Hexanoyl-[acp] + Malonyl-[acyl-carrier protein] <=> 3-Oxooctanoyl-[acp] + CO2 + Acyl-carrier protein (R04957, EC 2.3.1.179, 2.3.1.-). Catalysed by 3-oxoacyl-[acyl-carrier-protein] synthase II: fabF; fatty acid synthase, bacteria type: MARA_58700.
(10) 3-Oxooctanoyl-[acp] <=> (3R)-3-Hydroxyoctanoyl-[acyl-carrier protein]. (3R)-3-Hydroxyoctanoyl-[acyl-carrier protein] + NADP+ <=> 3-Oxooctanoyl-[acp] + NADPH + H+ (R04536, EC 1.1.1.100, 2.3.1.-). Catalysed by 3-oxoacyl-[acyl-carrier protein] reductase: fabG_2, MARA_20330, fabG_5, MARA_23910, MARA_25210, MARA_29200, MARA_29210, fabG4, MARA_35780, MARA_35790, MARA_37150, MARA_42890, MARA_45280, MARA_57970; fatty acid synthase, bacteria type: MARA_58700.
(11) (3R)-3-Hydroxyoctanoyl-[acyl-carrier protein] <=> trans-Oct-2-enoyl-[acp]. (3R)-3-Hydroxyoctanoyl-[acyl-carrier protein] <=> trans-Oct-2-enoyl-[acp] + H2O (R04537, EC 2.3.1.-). Catalysed by fatty acid synthase, bacteria type: MARA_58700.
(12) trans-Oct-2-enoyl-[acp] <=> Octanoyl-[acp]. Octanoyl-[acp] + NAD+ <=> trans-Oct-2-enoyl-[acp] + NADH + H+ (R04958, EC 1.3.1.9, 2.3.1.-). Catalysed by enoyl-[acyl-carrier protein] reductase II: MARA_49020; fatty acid synthase, bacteria type: MARA_58700.
(13) Octanoyl-[acp] + Malonyl-[acyl-carrier protein] => 3-Oxodecanoyl-[acp]. Octanoyl-[acp] + Malonyl-[acyl-carrier protein] <=> 3-Oxodecanoyl-[acp] + CO2 + Acyl-carrier protein (R04960, EC 2.3.1.179, 2.3.1.-). Catalysed by 3-oxoacyl-[acyl-carrier-protein] synthase II: fabF; fatty acid synthase, bacteria type: MARA_58700.
(14) 3-Oxodecanoyl-[acp] <=> (3R)-3-Hydroxydecanoyl-[acyl-carrier protein]. (3R)-3-Hydroxydecanoyl-[acyl-carrier protein] + NADP+ <=> 3-Oxodecanoyl-[acp] + NADPH (R04534, EC 1.1.1.100, 2.3.1.-). Catalysed by 3-oxoacyl-[acyl-carrier protein] reductase: fabG_2, MARA_20330, fabG_5, MARA_23910, MARA_25210, MARA_29200, MARA_29210, fabG4, MARA_35780, MARA_35790, MARA_37150, MARA_42890, MARA_45280, MARA_57970; fatty acid synthase, bacteria type: MARA_58700.
(15) (3R)-3-Hydroxydecanoyl-[acyl-carrier protein] <=> trans-Dec-2-enoyl-[acp]. (3R)-3-Hydroxydecanoyl-[acyl-carrier protein] <=> trans-Dec-2-enoyl-[acp] + H2O (R04535, EC 2.3.1.-). Catalysed by fatty acid synthase, bacteria type: MARA_58700.
(16) trans-Dec-2-enoyl-[acp] <=> Decanoyl-[acp]. Decanoyl-[acp] + NAD+ <=> trans-Dec-2-enoyl-[acp] + NADH + H+ (R04961, EC 1.3.1.9, 2.3.1.-). Catalysed by enoyl-[acyl-carrier protein] reductase II: MARA_49020; fatty acid synthase, bacteria type: MARA_58700.
(17) Decanoyl-[acp] + Malonyl-[acyl-carrier protein] => 3-Oxododecanoyl-[acp]. Decanoyl-[acp] + Malonyl-[acyl-carrier protein] <=> 3-Oxododecanoyl-[acp] + CO2 + Acyl-carrier protein (R04963, EC 2.3.1.179, 2.3.1.-). Catalysed by 3-oxoacyl-[acyl-carrier-protein] synthase II: fabF; fatty acid synthase, bacteria type: MARA_58700.
(18) 3-Oxododecanoyl-[acp] <=> (3R)-3-Hydroxydodecanoyl-[acyl-carrier protein]. (3R)-3-Hydroxydodecanoyl-[acyl-carrier protein] + NADP+ <=> 3-Oxododecanoyl-[acp] + NADPH + H+ (R04964, EC 1.1.1.100, 2.3.1.-). Catalysed by 3-oxoacyl-[acyl-carrier protein] reductase: fabG_2, MARA_20330, fabG_5, MARA_23910, MARA_25210, MARA_29200, MARA_29210, fabG4, MARA_35780, MARA_35790, MARA_37150, MARA_42890, MARA_45280, MARA_57970; fatty acid synthase, bacteria type: MARA_58700.
(19) (3R)-3-Hydroxydodecanoyl-[acyl-carrier protein] <=> trans-Dodec-2-enoyl-[acp]. (3R)-3-Hydroxydodecanoyl-[acyl-carrier protein] <=> trans-Dodec-2-enoyl-[acp] + H2O (R04965, EC 2.3.1.-). Catalysed by fatty acid synthase, bacteria type: MARA_58700.
(20) trans-Dodec-2-enoyl-[acp] <=> Dodecanoyl-[acyl-carrier protein]. Dodecanoyl-[acyl-carrier protein] + NAD+ <=> trans-Dodec-2-enoyl-[acp] + NADH + H+ (R04724, EC 1.3.1.9, 2.3.1.-). Catalysed by enoyl-[acyl-carrier protein] reductase II: MARA_49020; fatty acid synthase, bacteria type: MARA_58700.
(21) Dodecanoyl-[acyl-carrier protein] + Malonyl-[acyl-carrier protein] => 3-Oxotetradecanoyl-[acp]. Dodecanoyl-[acyl-carrier protein] + Malonyl-[acyl-carrier protein] <=> 3-Oxotetradecanoyl-[acp] + CO2 + Acyl-carrier protein (R04726, EC 2.3.1.179, 2.3.1.-). Catalysed by 3-oxoacyl-[acyl-carrier-protein] synthase II: fabF; fatty acid synthase, bacteria type: MARA_58700.
(22) 3-Oxotetradecanoyl-[acp] <=> (3R)-3-Hydroxytetradecanoyl-[acyl-carrier protein]. (3R)-3-Hydroxytetradecanoyl-[acyl-carrier protein] + NADP+ <=> 3-Oxotetradecanoyl-[acp] + NADPH + H+ (R04566, EC 1.1.1.100, 2.3.1.-). Catalysed by 3-oxoacyl-[acyl-carrier protein] reductase: fabG_2, MARA_20330, fabG_5, MARA_23910, MARA_25210, MARA_29200, MARA_29210, fabG4, MARA_35780, MARA_35790, MARA_37150, MARA_42890, MARA_45280, MARA_57970; fatty acid synthase, bacteria type: MARA_58700.
(23) (3R)-3-Hydroxytetradecanoyl-[acyl-carrier protein] <=> trans-Tetradec-2-enoyl-[acp]. (3R)-3-Hydroxytetradecanoyl-[acyl-carrier protein] <=> trans-Tetradec-2-enoyl-[acp] + H2O (R04568, EC 2.3.1.-). Catalysed by fatty acid synthase, bacteria type: MARA_58700.
(24) trans-Tetradec-2-enoyl-[acp] <=> Tetradecanoyl-[acp]. Tetradecanoyl-[acp] + NAD+ <=> trans-Tetradec-2-enoyl-[acp] + NADH + H+ (R04966, EC 1.3.1.9, 2.3.1.-). Catalysed by enoyl-[acyl-carrier protein] reductase II: MARA_49020; fatty acid synthase, bacteria type: MARA_58700.
(25) Tetradecanoyl-[acp] + Malonyl-[acyl-carrier protein] => 3-Oxohexadecanoyl-[acp]. Tetradecanoyl-[acp] + Malonyl-[acyl-carrier protein] <=> 3-Oxohexadecanoyl-[acp] + CO2 + Acyl-carrier protein (R04968, EC 2.3.1.179, 2.3.1.-). Catalysed by 3-oxoacyl-[acyl-carrier-protein] synthase II: fabF; fatty acid synthase, bacteria type: MARA_58700.
(26) 3-Oxohexadecanoyl-[acp] <=> (3R)-3-Hydroxypalmitoyl-[acyl-carrier protein]. (3R)-3-Hydroxypalmitoyl-[acyl-carrier protein] + NADP+ <=> 3-Oxohexadecanoyl-[acp] + NADPH + H+ (R04543, EC 1.1.1.100, 2.3.1.-). Catalysed by 3-oxoacyl-[acyl-carrier protein] reductase: fabG_2, MARA_20330, fabG_5, MARA_23910, MARA_25210, MARA_29200, MARA_29210, fabG4, MARA_35780, MARA_35790, MARA_37150, MARA_42890, MARA_45280, MARA_57970; fatty acid synthase, bacteria type: MARA_58700.
(27) (3R)-3-Hydroxypalmitoyl-[acyl-carrier protein] <=> trans-Hexadec-2-enoyl-[acp]. (3R)-3-Hydroxypalmitoyl-[acyl-carrier protein] <=> trans-Hexadec-2-enoyl-[acp] + H2O (R04544, EC 2.3.1.-). Catalysed by fatty acid synthase, bacteria type: MARA_58700.
(28) trans-Hexadec-2-enoyl-[acp] <=> Hexadecanoyl-[acp]. Hexadecanoyl-[acp] + NAD+ <=> trans-Hexadec-2-enoyl-[acp] + NADH + H+ (R04969, EC 1.3.1.9, 2.3.1.-). Catalysed by enoyl-[acyl-carrier protein] reductase II: MARA_49020; fatty acid synthase, bacteria type: MARA_58700.

Reaction sequence 2
(1) Acetyl-CoA <=> Malonyl-CoA. ATP + Acetyl-CoA + HCO3- <=> ADP + Orthophosphate + Malonyl-CoA (R00742, EC 6.4.1.2). Catalysed by acetyl-CoA carboxylase biotin carboxyl carrier protein: MARA_23710; acetyl-CoA/propionyl-CoA/long-chain acyl-CoA carboxylase, biotin carboxylase, biotin carboxyl carrier protein: MARA_24700; acetyl-CoA/propionyl-CoA carboxylase carboxyl transferase subunit: MARA_61330.
(2) Malonyl-CoA => Malonyl-[acyl-carrier protein]. Malonyl-CoA + Acyl-carrier protein <=> CoA + Malonyl-[acyl-carrier protein] (R01626, EC 2.3.1.39, 2.3.1.-). Catalysed by [acyl-carrier-protein] S-malonyltransferase: MARA_28260, fabD (MARA_61370); fatty acid synthase, bacteria type: MARA_58700.
(3) From the substrate of step 1: Acetyl-CoA => Acetyl-[acyl-carrier protein]. Acetyl-CoA + Acyl-carrier protein <=> CoA + Acetyl-[acyl-carrier protein] (R01624, EC 2.3.1.-). Catalysed by fatty acid synthase, bacteria type: MARA_58700.
(4) Acetyl-[acyl-carrier protein] + Malonyl-[acyl-carrier protein] => Acetoacetyl-[acp]. Reaction R04355 (fabF, MARA_58700), as in step 1 of reaction sequence 1.

Further reactions
Hexadecanoic acid => Palmitoyl-CoA. ATP + Hexadecanoic acid + CoA <=> AMP + Palmitoyl-CoA + Diphosphate (R01280, EC 6.2.1.3). Catalysed by long-chain-fatty-acid---CoA ligase: MARA_05140, MARA_57490.
Acyl-[acyl-carrier protein] + Malonyl-[acyl-carrier protein] => 3-Oxoacyl-[acyl-carrier protein]. Acyl-[acyl-carrier protein] + Malonyl-[acyl-carrier protein] <=> 3-Oxoacyl-[acyl-carrier protein] + CO2 + Acyl-carrier protein (R02768, EC 2.3.1.179). Catalysed by 3-oxoacyl-[acyl-carrier-protein] synthase II: fabF.
3-Oxoacyl-[acyl-carrier protein] <=> (3R)-3-Hydroxyacyl-[acyl-carrier protein]. (3R)-3-Hydroxyacyl-[acyl-carrier protein] + NADP+ <=> 3-Oxoacyl-[acyl-carrier protein] + NADPH + H+ (R02767, EC 1.1.1.100). Catalysed by 3-oxoacyl-[acyl-carrier protein] reductase: fabG_2, MARA_20330, fabG_5, MARA_23910, MARA_25210, MARA_29200, MARA_29210, fabG4, MARA_35780, MARA_35790, MARA_37150, MARA_42890, MARA_45280, MARA_57970.
trans-2,3-Dehydroacyl-[acyl-carrier protein] <=> Acyl-[acyl-carrier protein]. Acyl-[acyl-carrier protein] + NAD+ <=> trans-2,3-Dehydroacyl-[acyl-carrier protein] + NADH + H+ (R01403, EC 1.3.1.9). Catalysed by enoyl-[acyl-carrier protein] reductase II: MARA_49020.
Hexadecanoyl-[acp] + Malonyl-[acyl-carrier protein] => 3-Oxostearoyl-[acp]. Hexadecanoyl-[acp] + Malonyl-[acyl-carrier protein] <=> 3-Oxostearoyl-[acp] + Acyl-carrier protein + CO2 (R07762, EC 2.3.1.179, 2.3.1.-). Catalysed by 3-oxoacyl-[acyl-carrier-protein] synthase II: fabF; fatty acid synthase, bacteria type: MARA_58700.
3-Oxostearoyl-[acp] <=> (3R)-3-Hydroxyoctadecanoyl-[acyl-carrier protein]. 3-Oxostearoyl-[acp] + NADPH + H+ <=> (3R)-3-Hydroxyoctadecanoyl-[acyl-carrier protein] + NADP+ (R07763, EC 1.1.1.100, 2.3.1.-). Catalysed by 3-oxoacyl-[acyl-carrier protein] reductase: fabG_2, MARA_20330, fabG_5, MARA_23910, MARA_25210, MARA_29200, MARA_29210, fabG4, MARA_35780, MARA_35790, MARA_37150, MARA_42890, MARA_45280, MARA_57970; fatty acid synthase, bacteria type: MARA_58700.
(3R)-3-Hydroxyoctadecanoyl-[acyl-carrier protein] <=> (2E)-Octadecenoyl-[acp]. (3R)-3-Hydroxyoctadecanoyl-[acyl-carrier protein] <=> (2E)-Octadecenoyl-[acp] + H2O (R07764, EC 2.3.1.-). Catalysed by fatty acid synthase, bacteria type: MARA_58700.
(2E)-Octadecenoyl-[acp] <=> Octadecanoyl-[acyl-carrier protein]. (2E)-Octadecenoyl-[acp] + NADH + H+ <=> Octadecanoyl-[acyl-carrier protein] + NAD+ (R07765, EC 1.3.1.9, 2.3.1.-). Catalysed by enoyl-[acyl-carrier protein] reductase II: MARA_49020; fatty acid synthase, bacteria type: MARA_58700.
Octadecanoyl-[acyl-carrier protein] => Oleoyl-[acyl-carrier protein]. Octadecanoyl-[acyl-carrier protein] + 2 Reduced ferredoxin + Oxygen + 2 H+ <=> Oleoyl-[acyl-carrier protein] + 2 Oxidized ferredoxin + 2 H2O (R03370, EC 1.14.19.2). Catalysed by acyl-[acyl-carrier protein] desaturase: MARA_05830, MARA_49930; acyl-[acyl-carrier protein] desaturase: MARA_54200.
Hexadecanoyl-[acp] => Hexadecenoyl-[acyl-carrier protein]. Hexadecanoyl-[acp] + 2 Reduced ferredoxin + Oxygen + 2 H+ <=> Hexadecenoyl-[acyl-carrier protein] + 2 Oxidized ferredoxin + 2 H2O (R08161, EC 1.14.19.2). Catalysed by acyl-[acyl-carrier protein] desaturase: MARA_05830, MARA_49930; acyl-[acyl-carrier protein] desaturase: MARA_54200.
Hexadecanoyl-[acp] => Palmitoyl-CoA. Hexadecanoyl-[acp] + CoA <=> Palmitoyl-CoA + Acyl-carrier protein (R10700, EC 2.3.1.-). Catalysed by fatty acid synthase, bacteria type: MARA_58700.
Long-chain fatty acid => Long-chain acyl-CoA. ATP + Long-chain fatty acid + CoA <=> AMP + Diphosphate + Long-chain acyl-CoA (R00390, EC 6.2.1.3). Catalysed by long-chain-fatty-acid---CoA ligase: MARA_05140, MARA_57490.
Malonyl-CoA + Acetyl-CoA => Long-chain acyl-CoA. Acetyl-CoA + n Malonyl-CoA + n NADPH + n NADH + 2n H+ <=> Long-chain acyl-CoA + n CoA + n CO2 + n NADP+ + n NAD+ + n H2O (R12328, EC 2.3.1.-). Catalysed by fatty acid synthase, bacteria type: MARA_58700.

Other genes on the map
MARA_22100: acyl carrier protein [K02078]
acpM (MARA_61360): meromycolate extension acyl carrier protein [K02078]

Name of this pathway: Fatty acid biosynthesis - Mycolicibacterium arabiense
KEGG pathway marz00061
Class: Metabolism > Lipid metabolism

Modules complete in this genome
beta-Oxidation, acyl-CoA synthesis (M00086)
Fatty acid biosynthesis, initiation (M00082)
Fatty acid biosynthesis, elongation (M00083)
